Agmatine biosynthesis in Vreelandella subterranea

Class: Amine and polyamine biosynthesis. Proteins placed by automatic annotation (unreviewed entries).

Sub-pathway: agmatine from L-arginine
Step 1 of 1: arginine decarboxylase (EC 4.1.1.19). Genes: speA (SAMN04487958_106206, A0A1H9UBD0)
  L-arginine + H(+) = agmatine + CO2 [RHEA:17641]
